Organism: Micromonospora mirobrigensis. Proteins placed by automatic annotation (unreviewed entries).

Sub-pathway: pyridoxal 5'-phosphate from pyridoxine 5'-phosphate
Step 1 of 1: pyridoxal 5'-phosphate synthase (EC 1.4.3.5). Genes: pdxH (GA0070564_1011006, A0A1C4V716)
  pyridoxine 5'-phosphate + O2 = pyridoxal 5'-phosphate + H2O2 [RHEA:15149]
  pyridoxamine 5'-phosphate + O2 + H2O = pyridoxal 5'-phosphate + H2O2 + NH4(+) [RHEA:15817]

Pathway: pyridoxal 5'-phosphate salvage (cofactor metabolism) in Micromonospora mirobrigensis.
